Highly sodium permeable postsynaptic acetylcholine nicotinic receptors

Organism: Caenorhabditis elegans
Source: Reactome R-CEL-629587; GO: chemical synaptic transmission (GO:0007268)

Inferred computationally, by protein orthology, from the curated human pathway; names of forms and residue numbers follow that pathway's proteins.

Part of: Presynaptic nicotinic acetylcholine receptors; Postsynaptic nicotinic acetylcholine receptors

PMID: 9110108

Steps in order:

Reaction 1: Binding of acetylcholine to highly sodium permeable postsynaptic acetylcholine receptors
Reaction: Highly sodium permeable nicotinic acetylcholine receptors [plasma membrane] + AcCho [extracellular region] -> O-Acetylcholine bound to Acetylcholine receptor [plasma membrane]
Where:
  Highly sodium permeable nicotinic acetylcholine receptors = any of Acetylcholine Receptor alpha4(2)-beta2(3) subunits, Acetylcholine receptor alpha3(2)-beta4(3), Acetylcholine receptor alpha3-beta4
  Acetylcholine Receptor alpha4(2)-beta2(3) subunits = complex of 3 Homologues of CHRNB2, 2 Homologues of CHRNA4
  Homologues of CHRNB2 = any of acr-12(26-502), lgc-27(26-502), lgc-22(26-502), unc-29(26-502), acr-2, lgc-20(26-502), unc-38(26-502), acr-8, lev-1, acr-3, lgc-21(26-502), lev-8, acr-6, unc-63(26-502)
  Homologues of CHRNA4 = any of acr-12(27-627), lgc-27(27-627), lgc-22(27-627), unc-29(27-627), acr-2, lgc-20(27-627), unc-38(27-627), acr-8, lev-1, acr-3, lgc-21(27-627), lev-8, acr-6, unc-63(27-627)
  Acetylcholine receptor alpha3(2)-beta4(3) = complex of 3 Homologues of CHRNB4, 2 unc-63(32-505)
  Homologues of CHRNB4 = any of acr-12(22-498), lgc-27(22-498), lgc-22(22-498), unc-29(22-498), acr-2, lgc-20(22-498), unc-38(22-498), acr-8, lev-1, acr-3, lgc-21(22-498), lev-8, acr-6, unc-63(22-498)
  Acetylcholine receptor alpha3-beta4 = complex of Homologues of CHRNB4, unc-63(32-505), Delta, epsilon, gamma subunits of acetylcholine receptor
  Delta, epsilon, gamma subunits of acetylcholine receptor = any of Homologues of CHRND, Homologues of CHRNE, Homologues of CHRNG
  Homologues of CHRND = any of acr-12(22-517), lgc-27(22-517), lgc-22(22-517), unc-29(22-517), acr-2, lgc-20(22-517), unc-38(22-517), acr-8, lev-1, acr-3, lgc-21(22-517), lev-8, acr-6, unc-63(22-517)
  Homologues of CHRNE = any of acr-12(21-493), lgc-27(21-493), lgc-22(21-493), unc-29(21-493), acr-2, lgc-20(21-493), unc-38(21-493), acr-8, lev-1, acr-3, lgc-21(21-493), lev-8, acr-6, unc-63(21-493)
  Homologues of CHRNG = any of acr-12(23-517), lgc-27(23-517), lgc-22(23-517), unc-29(23-517), acr-2, lgc-20(23-517), unc-38(23-517), acr-8, lev-1, acr-3, lgc-21(23-517), lev-8, acr-6, unc-63(23-517)
  AcCho = acetylcholine
  O-Acetylcholine bound to Acetylcholine receptor = complex of Highly sodium permeable nicotinic acetylcholine receptors, AcCho
PMID: 19059502
Followed by: step 2

Reaction 2: Activation of highly sodium permeable postsynaptic nicotinic acetylcholine receptors
Reaction: Na+ [extracellular region] -> Na+ [cytosol]
Catalysed by: O-Acetylcholine bound to Acetylcholine receptor [plasma membrane], ligand-gated monoatomic ion channel activity
PMID: 8987816

Members (14): acr-12, acr-2, acr-3, acr-6, acr-8, lev-1, lev-8, lgc-20, lgc-21, lgc-22, lgc-27, unc-29, unc-38, unc-63